# Zpz_sc07122.1.g00010.1.am.mk targets (part 5 of 14)

Organism: Zoysia pacifica
Source: PlantRegMap

Genes with the motif in their promoter, continued:
Zpz_sc00386.1.g00010.1.am.mk, Zpz_sc00386.1.g00030.1.am.mk, Zpz_sc00386.1.g00070.1.sm.mkhc, Zpz_sc00386.1.g00100.1.am.mk, Zpz_sc00388.1.g00060.1.am.mk, Zpz_sc00388.1.g00130.1.am.mk, Zpz_sc00388.1.g00170.1.sm.mk, Zpz_sc00388.1.g00230.1.sm.mk, Zpz_sc00389.1.g00080.1.sm.mk, Zpz_sc00389.1.g00110.1.am.mkhc, Zpz_sc00389.1.g00180.1.sm.mkhc, Zpz_sc00389.1.g00240.1.am.mk, Zpz_sc00389.1.g00380.1.am.mkhc, Zpz_sc00389.1.g00390.1.sm.mk, Zpz_sc00389.1.g00420.1.sm.mkhc, Zpz_sc00390.1.g00110.1.sm.mkhc, Zpz_sc00390.1.g00180.1.sm.mkhc, Zpz_sc00390.1.g00190.1.sm.mkhc, Zpz_sc00391.1.g00100.1.am.mkhc, Zpz_sc00391.1.g00120.1.sm.mkhc, Zpz_sc00391.1.g00160.1.sm.mk, Zpz_sc00391.1.g00180.1.sm.mk, Zpz_sc00391.1.g00200.1.sm.mk, Zpz_sc00391.1.g00220.1.am.mk, Zpz_sc00391.1.g00240.1.sm.mkhc,
Zpz_sc00391.1.g00290.1.sm.mkhc, Zpz_sc00391.1.g00340.1.sm.mk, Zpz_sc00391.1.g00350.1.sm.mkhc, Zpz_sc00391.1.g00410.1.sm.mk, Zpz_sc00392.1.g00050.1.am.mk, Zpz_sc00392.1.g00060.1.am.mk, Zpz_sc00392.1.g00090.1.am.mkhc, Zpz_sc00392.1.g00150.1.am.mk, Zpz_sc00392.1.g00200.1.am.mk, Zpz_sc00393.1.g00040.1.sm.mkhc, Zpz_sc00393.1.g00090.1.am.mkhc, Zpz_sc00393.1.g00100.1.sm.mk, Zpz_sc00393.1.g00170.1.sm.mkhc, Zpz_sc00393.1.g00390.1.am.mkhc, Zpz_sc00394.1.g00010.1.sm.mk, Zpz_sc00394.1.g00120.1.sm.mk, Zpz_sc00394.1.g00150.1.sm.mkhc, Zpz_sc00394.1.g00190.1.sm.mkhc, Zpz_sc00395.1.g00030.1.am.mk, Zpz_sc00395.1.g00070.1.am.mk, Zpz_sc00395.1.g00080.1.sm.mkhc, Zpz_sc00395.1.g00120.1.sm.mkhc, Zpz_sc00395.1.g00140.1.am.mk, Zpz_sc00395.1.g00180.1.sm.mk, Zpz_sc00395.1.g00310.1.am.mk,
Zpz_sc00395.1.g00400.1.sm.mkhc, Zpz_sc00395.1.g00410.1.es.mkhc, Zpz_sc00395.1.g00460.1.sm.mk, Zpz_sc00396.1.g00020.1.am.mkhc, Zpz_sc00396.1.g00060.1.sm.mk, Zpz_sc00396.1.g00070.1.sm.mk, Zpz_sc00396.1.g00090.1.am.mk, Zpz_sc00396.1.g00100.1.am.mk, Zpz_sc00397.1.g00010.1.sm.mkhc, Zpz_sc00397.1.g00200.1.sm.mkhc, Zpz_sc00398.1.g00050.1.sm.mk, Zpz_sc00398.1.g00100.1.sm.mkhc, Zpz_sc00398.1.g00120.1.sm.mk, Zpz_sc00398.1.g00210.1.sm.mk, Zpz_sc00398.1.g00250.1.sm.mkhc, Zpz_sc00398.1.g00330.1.sm.mkhc, Zpz_sc00398.1.g00350.1.sm.mkhc, Zpz_sc00398.1.g00360.1.sm.mk, Zpz_sc00399.1.g00050.1.am.mk, Zpz_sc00399.1.g00090.1.am.mkhc, Zpz_sc00399.1.g00110.1.am.mk, Zpz_sc00399.1.g00130.1.am.mk, Zpz_sc00399.1.g00200.1.am.mk, Zpz_sc00400.1.g00080.1.sm.mkhc, Zpz_sc00400.1.g00130.1.sm.mkhc,
Zpz_sc00400.1.g00160.1.am.mk, Zpz_sc00401.1.g00080.1.am.mk, Zpz_sc00401.1.g00110.1.sm.mkhc, Zpz_sc00401.1.g00150.1.sm.mkhc, Zpz_sc00401.1.g00180.1.sm.mk, Zpz_sc00403.1.g00010.1.sm.mkhc, Zpz_sc00403.1.g00020.1.sm.mkhc, Zpz_sc00403.1.g00030.1.sm.mk, Zpz_sc00403.1.g00080.1.sm.mkhc, Zpz_sc00403.1.g00100.1.sm.mk, Zpz_sc00403.1.g00110.1.sm.mkhc, Zpz_sc00403.1.g00140.1.sm.mkhc, Zpz_sc00403.1.g00150.1.am.mk, Zpz_sc00404.1.g00200.1.sm.mk, Zpz_sc00405.1.g00110.1.am.mk, Zpz_sc00405.1.g00130.1.am.mkhc, Zpz_sc00405.1.g00260.1.am.mk, Zpz_sc00406.1.g00040.1.sm.mk, Zpz_sc00406.1.g00070.1.am.mk, Zpz_sc00406.1.g00080.1.sm.mk, Zpz_sc00406.1.g00110.1.am.mk, Zpz_sc00406.1.g00120.1.am.mk, Zpz_sc00406.1.g00130.1.sm.mkhc, Zpz_sc00406.1.g00230.1.sm.mkhc, Zpz_sc00406.1.g00240.1.sm.mkhc,
Zpz_sc00406.1.g00250.1.sm.mk, Zpz_sc00406.1.g00260.1.sm.mk, Zpz_sc00406.1.g00280.1.am.mk, Zpz_sc00406.1.g00360.1.sm.mkhc, Zpz_sc00406.1.g00410.1.am.mk, Zpz_sc00406.1.g00440.1.sm.mkhc, Zpz_sc00407.1.g00040.1.sm.mk, Zpz_sc00407.1.g00060.1.am.mk, Zpz_sc00407.1.g00070.1.am.mk, Zpz_sc00407.1.g00090.1.sm.mkhc, Zpz_sc00407.1.g00270.1.am.mkhc, Zpz_sc00408.1.g00040.1.am.mk, Zpz_sc00408.1.g00090.1.am.mk, Zpz_sc00408.1.g00110.1.am.mk, Zpz_sc00410.1.g00010.1.sm.mk, Zpz_sc00410.1.g00030.1.sm.mk, Zpz_sc00410.1.g00050.1.am.mk, Zpz_sc00410.1.g00100.1.sm.mk, Zpz_sc00410.1.g00140.1.sm.mkhc, Zpz_sc00410.1.g00170.1.am.mk, Zpz_sc00410.1.g00200.1.sm.mkhc, Zpz_sc00410.1.g00220.1.sm.mk, Zpz_sc00410.1.g00280.1.sm.mkhc, Zpz_sc00410.1.g00300.1.am.mk, Zpz_sc00411.1.g00020.1.sm.mkhc,
Zpz_sc00411.1.g00090.1.am.mk, Zpz_sc00411.1.g00190.1.am.mk, Zpz_sc00411.1.g00200.1.am.mk, Zpz_sc00411.1.g00230.1.sm.mkhc, Zpz_sc00411.1.g00240.1.am.mk, Zpz_sc00411.1.g00300.1.sm.mkhc, Zpz_sc00412.1.g00050.1.am.mk, Zpz_sc00412.1.g00070.1.sm.mkhc, Zpz_sc00412.1.g00090.1.sm.mk, Zpz_sc00412.1.g00160.1.sm.mk, Zpz_sc00412.1.g00190.1.am.mkhc, Zpz_sc00412.1.g00200.1.sm.mkhc, Zpz_sc00412.1.g00220.1.am.mk, Zpz_sc00412.1.g00270.1.sm.mkhc, Zpz_sc00412.1.g00290.1.sm.mk, Zpz_sc00412.1.g00300.1.sm.mk, Zpz_sc00412.1.g00320.1.sm.mk, Zpz_sc00412.1.g00330.1.am.mkhc, Zpz_sc00412.1.g00340.1.sm.mkhc, Zpz_sc00412.1.g00350.1.am.mk, Zpz_sc00412.1.g00420.1.sm.mkhc, Zpz_sc00414.1.g00090.1.sm.mkhc, Zpz_sc00414.1.g00140.1.sm.mk, Zpz_sc00414.1.g00150.1.sm.mk, Zpz_sc00414.1.g00160.1.sm.mk,
Zpz_sc00414.1.g00170.1.am.mkhc, Zpz_sc00414.1.g00370.1.am.mk, Zpz_sc00416.1.g00010.1.sm.mk, Zpz_sc00416.1.g00110.1.sm.mk, Zpz_sc00416.1.g00120.1.am.mk, Zpz_sc00416.1.g00150.1.am.mk, Zpz_sc00416.1.g00160.1.sm.mk, Zpz_sc00417.1.g00030.1.am.mk, Zpz_sc00417.1.g00100.1.sm.mkhc, Zpz_sc00418.1.g00010.1.am.mk, Zpz_sc00418.1.g00040.1.sm.mkhc, Zpz_sc00418.1.g00100.1.sm.mk, Zpz_sc00418.1.g00110.1.sm.mkhc, Zpz_sc00418.1.g00130.1.sm.mk, Zpz_sc00418.1.g00150.1.sm.mkhc, Zpz_sc00418.1.g00160.1.sm.mkhc, Zpz_sc00418.1.g00180.1.sm.mk, Zpz_sc00418.1.g00190.1.sm.mkhc, Zpz_sc00418.1.g00260.1.sm.mkhc, Zpz_sc00418.1.g00350.1.sm.mk, Zpz_sc00419.1.g00010.1.am.mk, Zpz_sc00419.1.g00020.1.am.mk, Zpz_sc00419.1.g00030.1.sm.mkhc, Zpz_sc00419.1.g00040.1.sm.mk, Zpz_sc00419.1.g00050.1.sm.mkhc,
Zpz_sc00419.1.g00190.1.sm.mkhc, Zpz_sc00419.1.g00210.1.sm.mk, Zpz_sc00419.1.g00220.1.am.mk, Zpz_sc00419.1.g00240.1.sm.mkhc, Zpz_sc00419.1.g00340.1.am.mk, Zpz_sc00420.1.g00010.1.sm.mkhc, Zpz_sc00420.1.g00130.1.am.mk, Zpz_sc00420.1.g00180.1.sm.mk, Zpz_sc00420.1.g00220.1.am.mkhc, Zpz_sc00420.1.g00230.1.sm.mk, Zpz_sc00421.1.g00020.1.sm.mk, Zpz_sc00421.1.g00100.1.am.mkhc, Zpz_sc00421.1.g00150.1.sm.mk, Zpz_sc00421.1.g00180.1.am.mk, Zpz_sc00421.1.g00190.1.sm.mk, Zpz_sc00421.1.g00290.1.sm.mkhc, Zpz_sc00421.1.g00310.1.am.mk, Zpz_sc00421.1.g00350.1.sm.mk, Zpz_sc00421.1.g00390.1.sm.mkhc, Zpz_sc00421.1.g00410.1.sm.mk, Zpz_sc00422.1.g00010.1.am.mk, Zpz_sc00422.1.g00070.1.sm.mkhc, Zpz_sc00422.1.g00110.1.sm.mkhc, Zpz_sc00422.1.g00320.1.am.mk, Zpz_sc00423.1.g00080.1.sm.mk,
Zpz_sc00423.1.g00110.1.am.mk, Zpz_sc00423.1.g00140.1.am.mk, Zpz_sc00423.1.g00150.1.am.mk, Zpz_sc00424.1.g00080.1.am.mk, Zpz_sc00424.1.g00170.1.sm.mkhc, Zpz_sc00425.1.g00050.1.am.mk, Zpz_sc00425.1.g00220.1.am.mk, Zpz_sc00425.1.g00230.1.sm.mkhc, Zpz_sc00425.1.g00250.1.sm.mk, Zpz_sc00425.1.g00290.1.sm.mkhc, Zpz_sc00425.1.g00300.1.sm.mk, Zpz_sc00426.1.g00020.1.am.mk, Zpz_sc00426.1.g00070.1.sm.mk, Zpz_sc00426.1.g00110.1.am.mkhc, Zpz_sc00426.1.g00190.1.am.mkhc, Zpz_sc00426.1.g00200.1.sm.mkhc, Zpz_sc00426.1.g00300.1.am.mkhc, Zpz_sc00426.1.g00330.1.sm.mk, Zpz_sc00426.1.g00340.1.am.mk, Zpz_sc00427.1.g00160.1.sm.mkhc, Zpz_sc00428.1.g00050.1.sm.mkhc, Zpz_sc00428.1.g00060.1.am.mk, Zpz_sc00429.1.g00120.1.am.mk, Zpz_sc00429.1.g00130.1.am.mk, Zpz_sc00429.1.g00320.1.sm.mkhc,
Zpz_sc00429.1.g00350.1.am.mk, Zpz_sc00432.1.g00020.1.sm.mk, Zpz_sc00432.1.g00040.1.sm.mk, Zpz_sc00432.1.g00090.1.sm.mkhc, Zpz_sc00433.1.g00040.1.sm.mk, Zpz_sc00433.1.g00100.1.sm.mk, Zpz_sc00433.1.g00130.1.sm.mkhc, Zpz_sc00433.1.g00190.1.sm.mkhc, Zpz_sc00433.1.g00320.1.am.mk, Zpz_sc00433.1.g00330.1.sm.mk, Zpz_sc00433.1.g00340.1.sm.mk, Zpz_sc00434.1.g00030.1.sm.mkhc, Zpz_sc00434.1.g00080.1.sm.mkhc, Zpz_sc00434.1.g00100.1.sm.mk, Zpz_sc00434.1.g00200.1.am.mk, Zpz_sc00434.1.g00210.1.am.mk, Zpz_sc00434.1.g00270.1.am.mk, Zpz_sc00435.1.g00060.1.am.mk, Zpz_sc00435.1.g00080.1.am.mk, Zpz_sc00435.1.g00120.1.am.mk, Zpz_sc00435.1.g00140.1.am.mk, Zpz_sc00435.1.g00180.1.am.mk, Zpz_sc00435.1.g00190.1.sm.mkhc, Zpz_sc00435.1.g00250.1.sm.mk, Zpz_sc00435.1.g00280.1.am.mk,
Zpz_sc00435.1.g00330.1.am.mkhc, Zpz_sc00435.1.g00340.1.sm.mk, Zpz_sc00435.1.g00350.1.am.mkhc, Zpz_sc00435.1.g00380.1.sm.mkhc, Zpz_sc00435.1.g00390.1.sm.mkhc, Zpz_sc00435.1.g00400.1.sm.mkhc, Zpz_sc00435.1.g00410.1.am.mk, Zpz_sc00435.1.g00430.1.sm.mkhc, Zpz_sc00435.1.g00470.1.am.mkhc, Zpz_sc00435.1.g00480.1.am.mk, Zpz_sc00436.1.g00040.1.am.mk, Zpz_sc00436.1.g00100.1.sm.mk, Zpz_sc00436.1.g00110.1.am.mk, Zpz_sc00437.1.g00070.1.sm.mk, Zpz_sc00437.1.g00110.1.sm.mkhc, Zpz_sc00437.1.g00120.1.sm.mk, Zpz_sc00437.1.g00190.1.am.mk, Zpz_sc00437.1.g00200.1.sm.mk, Zpz_sc00437.1.g00230.1.sm.mk, Zpz_sc00437.1.g00240.1.am.mk, Zpz_sc00438.1.g00080.1.am.mk, Zpz_sc00438.1.g00230.1.sm.mkhc, Zpz_sc00438.1.g00260.1.es.mkhc, Zpz_sc00438.1.g00270.1.am.mkhc, Zpz_sc00438.1.g00310.1.am.mkhc,
Zpz_sc00438.1.g00320.1.sm.mk, Zpz_sc00438.1.g00330.1.sm.mk, Zpz_sc00438.1.g00380.1.sm.mkhc, Zpz_sc00438.1.g00390.1.am.mkhc, Zpz_sc00440.1.g00020.1.sm.mkhc, Zpz_sc00440.1.g00030.1.sm.mkhc, Zpz_sc00440.1.g00070.1.am.mk, Zpz_sc00440.1.g00080.1.am.mk, Zpz_sc00440.1.g00090.1.am.mk, Zpz_sc00440.1.g00130.1.sm.mkhc, Zpz_sc00441.1.g00070.1.sm.mkhc, Zpz_sc00441.1.g00130.1.sm.mkhc, Zpz_sc00441.1.g00140.1.sm.mk, Zpz_sc00441.1.g00180.1.sm.mkhc, Zpz_sc00441.1.g00190.1.am.mkhc, Zpz_sc00442.1.g00020.1.sm.mk, Zpz_sc00443.1.g00060.1.am.mkhc, Zpz_sc00443.1.g00130.1.sm.mk, Zpz_sc00443.1.g00160.1.sm.mkhc, Zpz_sc00443.1.g00170.1.sm.mkhc, Zpz_sc00443.1.g00240.1.sm.mkhc, Zpz_sc00443.1.g00260.1.am.mkhc, Zpz_sc00443.1.g00310.1.sm.mkhc, Zpz_sc00443.1.g00330.1.am.mk, Zpz_sc00443.1.g00350.1.am.mk,
Zpz_sc00443.1.g00360.1.am.mk, Zpz_sc00444.1.g00080.1.am.mk, Zpz_sc00444.1.g00090.1.am.mk, Zpz_sc00444.1.g00150.1.am.mk, Zpz_sc00444.1.g00230.1.sm.mkhc, Zpz_sc00444.1.g00240.1.sm.mk, Zpz_sc00444.1.g00260.1.sm.mkhc, Zpz_sc00444.1.g00310.1.sm.mkhc, Zpz_sc00445.1.g00160.1.am.mk, Zpz_sc00445.1.g00200.1.sm.mkhc, Zpz_sc00445.1.g00250.1.sm.mk, Zpz_sc00445.1.g00290.1.am.mk, Zpz_sc00446.1.g00040.1.am.mk, Zpz_sc00446.1.g00120.1.am.mk, Zpz_sc00446.1.g00130.1.sm.mkhc, Zpz_sc00446.1.g00170.1.am.mk, Zpz_sc00447.1.g00030.1.sm.mk, Zpz_sc00448.1.g00040.1.sm.mkhc, Zpz_sc00448.1.g00070.1.am.mk, Zpz_sc00448.1.g00100.1.sm.mk, Zpz_sc00448.1.g00140.1.am.mk, Zpz_sc00448.1.g00200.1.sm.mkhc, Zpz_sc00448.1.g00220.1.sm.mk, Zpz_sc00448.1.g00230.1.sm.mkhc, Zpz_sc00448.1.g00260.1.am.mk,
Zpz_sc00448.1.g00270.1.sm.mkhc, Zpz_sc00448.1.g00300.1.am.mk, Zpz_sc00448.1.g00320.1.am.mk, Zpz_sc00449.1.g00010.1.am.mk, Zpz_sc00449.1.g00130.1.sm.mkhc, Zpz_sc00449.1.g00140.1.sm.mk, Zpz_sc00449.1.g00150.1.am.mk, Zpz_sc00450.1.g00020.1.sm.mk, Zpz_sc00450.1.g00050.1.sm.mk, Zpz_sc00452.1.g00020.1.sm.mk, Zpz_sc00452.1.g00160.1.sm.mk, Zpz_sc00452.1.g00170.1.sm.mkhc, Zpz_sc00452.1.g00180.1.sm.mkhc, Zpz_sc00452.1.g00210.1.sm.mk, Zpz_sc00452.1.g00290.1.sm.mk, Zpz_sc00452.1.g00300.1.sm.mkhc, Zpz_sc00453.1.g00120.1.sm.mkhc, Zpz_sc00453.1.g00150.1.sm.mkhc, Zpz_sc00453.1.g00170.1.am.mk, Zpz_sc00453.1.g00180.1.am.mk, Zpz_sc00453.1.g00190.1.am.mk, Zpz_sc00453.1.g00240.1.sm.mkhc, Zpz_sc00453.1.g00260.1.am.mkhc, Zpz_sc00453.1.g00270.1.am.mk, Zpz_sc00454.1.g00050.1.sm.mk,
Zpz_sc00454.1.g00060.1.sm.mk, Zpz_sc00454.1.g00070.1.am.mk, Zpz_sc00457.1.g00030.1.sm.mkhc, Zpz_sc00457.1.g00100.1.am.mk, Zpz_sc00458.1.g00040.1.sm.mkhc, Zpz_sc00458.1.g00080.1.am.mk, Zpz_sc00458.1.g00200.1.sm.mk, Zpz_sc00459.1.g00040.1.sm.mkhc, Zpz_sc00459.1.g00050.1.sm.mkhc, Zpz_sc00459.1.g00160.1.sm.mkhc, Zpz_sc00459.1.g00170.1.sm.mkhc, Zpz_sc00459.1.g00190.1.sm.mkhc, Zpz_sc00459.1.g00360.1.sm.mkhc, Zpz_sc00459.1.g00370.1.am.mkhc, Zpz_sc00460.1.g00040.1.am.mk, Zpz_sc00460.1.g00140.1.sm.mkhc, Zpz_sc00460.1.g00150.1.am.mk, Zpz_sc00460.1.g00180.1.am.mk, Zpz_sc00461.1.g00010.1.am.mk, Zpz_sc00461.1.g00040.1.sm.mkhc, Zpz_sc00461.1.g00080.1.am.mk, Zpz_sc00461.1.g00090.1.am.mk, Zpz_sc00461.1.g00160.1.sm.mkhc, Zpz_sc00461.1.g00200.1.am.mk, Zpz_sc00461.1.g00220.1.sm.mk,
Zpz_sc00461.1.g00230.1.sm.mkhc, Zpz_sc00461.1.g00240.1.am.mk, Zpz_sc00461.1.g00250.1.am.mkhc, Zpz_sc00461.1.g00300.1.sm.mkhc, Zpz_sc00461.1.g00320.1.sm.mkhc, Zpz_sc00462.1.g00040.1.am.mkhc, Zpz_sc00462.1.g00100.1.sm.mkhc, Zpz_sc00462.1.g00140.1.sm.mk, Zpz_sc00462.1.g00200.1.am.mk, Zpz_sc00463.1.g00100.1.am.mk, Zpz_sc00464.1.g00040.1.sm.mkhc, Zpz_sc00464.1.g00090.1.am.mk, Zpz_sc00464.1.g00110.1.sm.mkhc, Zpz_sc00464.1.g00120.1.sm.mk, Zpz_sc00464.1.g00210.1.am.mk, Zpz_sc00464.1.g00220.1.am.mk, Zpz_sc00465.1.g00070.1.sm.mk, Zpz_sc00465.1.g00080.1.sm.mkhc, Zpz_sc00465.1.g00140.1.sm.mkhc, Zpz_sc00465.1.g00180.1.am.mk, Zpz_sc00465.1.g00200.1.sm.mk, Zpz_sc00465.1.g00210.1.sm.mkhc, Zpz_sc00465.1.g00240.1.sm.mkhc, Zpz_sc00465.1.g00270.1.sm.mk, Zpz_sc00466.1.g00060.1.sm.mkhc,
Zpz_sc00466.1.g00070.1.am.mk, Zpz_sc00466.1.g00080.1.sm.mkhc, Zpz_sc00466.1.g00120.1.sm.mk, Zpz_sc00466.1.g00130.1.sm.mk, Zpz_sc00466.1.g00180.1.sm.mkhc, Zpz_sc00466.1.g00190.1.sm.mkhc, Zpz_sc00466.1.g00240.1.am.mk, Zpz_sc00466.1.g00260.1.sm.mkhc, Zpz_sc00466.1.g00270.1.sm.mk, Zpz_sc00466.1.g00320.1.sm.mk, Zpz_sc00466.1.g00430.1.am.mkhc, Zpz_sc00466.1.g00440.1.sm.mk, Zpz_sc00467.1.g00060.1.am.mk, Zpz_sc00467.1.g00070.1.am.mk, Zpz_sc00467.1.g00100.1.sm.mkhc, Zpz_sc00467.1.g00120.1.am.mk, Zpz_sc00467.1.g00130.1.sm.mk, Zpz_sc00468.1.g00120.1.sm.mk, Zpz_sc00468.1.g00130.1.am.mkhc, Zpz_sc00468.1.g00160.1.sm.mkhc, Zpz_sc00469.1.g00020.1.am.mk, Zpz_sc00469.1.g00030.1.am.mk, Zpz_sc00469.1.g00070.1.am.mk, Zpz_sc00470.1.g00070.1.am.mk, Zpz_sc00470.1.g00110.1.sm.mkhc,
Zpz_sc00470.1.g00140.1.sm.mkhc, Zpz_sc00470.1.g00200.1.am.mk, Zpz_sc00470.1.g00210.1.sm.mkhc, Zpz_sc00470.1.g00220.1.am.mk, Zpz_sc00470.1.g00270.1.sm.mkhc, Zpz_sc00470.1.g00330.1.am.mkhc, Zpz_sc00471.1.g00060.1.am.mk, Zpz_sc00471.1.g00090.1.sm.mkhc, Zpz_sc00471.1.g00150.1.sm.mk, Zpz_sc00471.1.g00180.1.sm.mkhc, Zpz_sc00471.1.g00260.1.am.mkhc, Zpz_sc00471.1.g00310.1.am.mk, Zpz_sc00472.1.g00020.1.sm.mk, Zpz_sc00472.1.g00030.1.sm.mk, Zpz_sc00472.1.g00040.1.sm.mk, Zpz_sc00472.1.g00060.1.am.mkhc, Zpz_sc00472.1.g00130.1.sm.mk, Zpz_sc00472.1.g00140.1.am.mk, Zpz_sc00472.1.g00180.1.sm.mkhc, Zpz_sc00472.1.g00200.1.sm.mkhc, Zpz_sc00472.1.g00220.1.am.mk, Zpz_sc00472.1.g00270.1.sm.mk, Zpz_sc00472.1.g00350.1.sm.mk, Zpz_sc00472.1.g00360.1.am.mkhc, Zpz_sc00472.1.g00410.1.sm.mk,
Zpz_sc00472.1.g00460.1.sm.mk, Zpz_sc00474.1.g00070.1.am.mk, Zpz_sc00475.1.g00030.1.sm.mk, Zpz_sc00475.1.g00140.1.am.mk, Zpz_sc00475.1.g00150.1.sm.mkhc, Zpz_sc00475.1.g00170.1.sm.mk, Zpz_sc00475.1.g00200.1.am.mk, Zpz_sc00475.1.g00210.1.sm.mk, Zpz_sc00475.1.g00250.1.am.mk, Zpz_sc00475.1.g00280.1.am.mkhc, Zpz_sc00475.1.g00310.1.am.mk, Zpz_sc00476.1.g00020.1.am.mk, Zpz_sc00476.1.g00030.1.am.mk, Zpz_sc00476.1.g00130.1.sm.mk, Zpz_sc00476.1.g00190.1.sm.mkhc, Zpz_sc00476.1.g00280.1.am.mkhc, Zpz_sc00476.1.g00290.1.am.mk, Zpz_sc00476.1.g00300.1.am.mk, Zpz_sc00476.1.g00340.1.sm.mk, Zpz_sc00476.1.g00350.1.sm.mk, Zpz_sc00476.1.g00360.1.sm.mkhc, Zpz_sc00477.1.g00030.1.am.mkhc, Zpz_sc00477.1.g00050.1.am.mk, Zpz_sc00477.1.g00120.1.am.mk, Zpz_sc00477.1.g00130.1.sm.mk,
Zpz_sc00478.1.g00010.1.am.mkhc, Zpz_sc00478.1.g00030.1.am.mk, Zpz_sc00478.1.g00100.1.am.mk, Zpz_sc00479.1.g00010.1.sm.mk, Zpz_sc00479.1.g00050.1.am.mk, Zpz_sc00479.1.g00060.1.sm.mkhc, Zpz_sc00480.1.g00050.1.am.mk, Zpz_sc00480.1.g00150.1.am.mk, Zpz_sc00480.1.g00180.1.am.mk, Zpz_sc00480.1.g00190.1.am.mk, Zpz_sc00480.1.g00200.1.am.mk, Zpz_sc00481.1.g00050.1.sm.mk, Zpz_sc00481.1.g00090.1.sm.mk, Zpz_sc00481.1.g00160.1.sm.mkhc, Zpz_sc00481.1.g00240.1.am.mk, Zpz_sc00481.1.g00280.1.sm.mk, Zpz_sc00481.1.g00290.1.es.mkhc, Zpz_sc00482.1.g00010.1.am.mk, Zpz_sc00482.1.g00030.1.am.mk, Zpz_sc00482.1.g00040.1.sm.mkhc, Zpz_sc00482.1.g00080.1.sm.mkhc, Zpz_sc00482.1.g00090.1.sm.mk, Zpz_sc00482.1.g00120.1.sm.mkhc, Zpz_sc00482.1.g00160.1.sm.mkhc, Zpz_sc00482.1.g00170.1.sm.mk,
Zpz_sc00482.1.g00180.1.sm.mk, Zpz_sc00483.1.g00010.1.sm.mk, Zpz_sc00483.1.g00020.1.sm.mk, Zpz_sc00483.1.g00030.1.sm.mk, Zpz_sc00483.1.g00080.1.sm.mkhc, Zpz_sc00483.1.g00110.1.sm.mk, Zpz_sc00483.1.g00160.1.sm.mk, Zpz_sc00483.1.g00170.1.am.mkhc, Zpz_sc00483.1.g00200.1.sm.mk, Zpz_sc00483.1.g00240.1.sm.mkhc, Zpz_sc00483.1.g00380.1.am.mkhc, Zpz_sc00483.1.g00410.1.sm.mkhc, Zpz_sc00484.1.g00010.1.am.mk, Zpz_sc00484.1.g00020.1.am.mk, Zpz_sc00484.1.g00050.1.am.mk, Zpz_sc00484.1.g00060.1.sm.mk, Zpz_sc00484.1.g00090.1.am.mk, Zpz_sc00484.1.g00100.1.sm.mkhc, Zpz_sc00484.1.g00110.1.sm.mk, Zpz_sc00485.1.g00010.1.am.mk, Zpz_sc00485.1.g00030.1.am.mk, Zpz_sc00485.1.g00050.1.sm.mkhc, Zpz_sc00485.1.g00070.1.am.mk, Zpz_sc00485.1.g00170.1.sm.mkhc, Zpz_sc00485.1.g00190.1.sm.mkhc,
Zpz_sc00485.1.g00270.1.sm.mkhc, Zpz_sc00485.1.g00300.1.sm.mkhc, Zpz_sc00485.1.g00310.1.sm.mk, Zpz_sc00486.1.g00050.1.sm.mk, Zpz_sc00486.1.g00210.1.sm.mkhc, Zpz_sc00486.1.g00260.1.sm.mk, Zpz_sc00486.1.g00270.1.sm.mkhc, Zpz_sc00486.1.g00280.1.sm.mkhc, Zpz_sc00486.1.g00290.1.sm.mkhc, Zpz_sc00486.1.g00300.1.am.mk, Zpz_sc00487.1.g00070.1.am.mk, Zpz_sc00487.1.g00140.1.am.mk, Zpz_sc00488.1.g00050.1.sm.mk, Zpz_sc00488.1.g00090.1.am.mk, Zpz_sc00490.1.g00010.1.am.mk, Zpz_sc00490.1.g00040.1.am.mk, Zpz_sc00490.1.g00100.1.sm.mk, Zpz_sc00490.1.g00110.1.sm.mkhc, Zpz_sc00490.1.g00140.1.am.mk, Zpz_sc00491.1.g00050.1.sm.mkhc, Zpz_sc00491.1.g00170.1.sm.mkhc, Zpz_sc00491.1.g00210.1.am.mk, Zpz_sc00491.1.g00240.1.am.mk, Zpz_sc00491.1.g00270.1.sm.mkhc, Zpz_sc00491.1.g00300.1.sm.mkhc,
Zpz_sc00491.1.g00320.1.sm.mkhc, Zpz_sc00491.1.g00330.1.sm.mkhc, Zpz_sc00491.1.g00340.1.sm.mkhc, Zpz_sc00491.1.g00350.1.sm.mk, Zpz_sc00492.1.g00010.1.sm.mkhc, Zpz_sc00492.1.g00130.1.sm.mk, Zpz_sc00492.1.g00160.1.sm.mk, Zpz_sc00492.1.g00170.1.am.mk, Zpz_sc00492.1.g00180.1.sm.mkhc, Zpz_sc00493.1.g00010.1.am.mk, Zpz_sc00493.1.g00020.1.sm.mkhc, Zpz_sc00493.1.g00040.1.am.mk, Zpz_sc00493.1.g00050.1.am.mk, Zpz_sc00495.1.g00150.1.am.mkhc, Zpz_sc00495.1.g00210.1.am.mk, Zpz_sc00495.1.g00220.1.sm.mkhc, Zpz_sc00495.1.g00250.1.am.mk, Zpz_sc00495.1.g00400.1.sm.mkhc, Zpz_sc00495.1.g00490.1.sm.mkhc, Zpz_sc00496.1.g00050.1.sm.mk, Zpz_sc00496.1.g00060.1.sm.mk, Zpz_sc00496.1.g00140.1.sm.mkhc, Zpz_sc00496.1.g00150.1.sm.mkhc, Zpz_sc00496.1.g00190.1.am.mk, Zpz_sc00496.1.g00210.1.sm.mk,
Zpz_sc00496.1.g00220.1.sm.mkhc, Zpz_sc00497.1.g00080.1.sm.mkhc, Zpz_sc00497.1.g00100.1.am.mk, Zpz_sc00497.1.g00140.1.sm.mkhc, Zpz_sc00497.1.g00150.1.sm.mk, Zpz_sc00497.1.g00170.1.am.mk, Zpz_sc00497.1.g00230.1.sm.mkhc, Zpz_sc00497.1.g00250.1.sm.mk, Zpz_sc00497.1.g00260.1.am.mk, Zpz_sc00498.1.g00060.1.am.mk, Zpz_sc00498.1.g00080.1.am.mkhc, Zpz_sc00499.1.g00050.1.am.mk, Zpz_sc00499.1.g00060.1.am.mk, Zpz_sc00499.1.g00240.1.sm.mkhc, Zpz_sc00499.1.g00250.1.am.mkhc, Zpz_sc00499.1.g00260.1.am.mk, Zpz_sc00499.1.g00280.1.am.mk, Zpz_sc00501.1.g00100.1.sm.mkhc, Zpz_sc00501.1.g00120.1.am.mk, Zpz_sc00501.1.g00150.1.sm.mk, Zpz_sc00501.1.g00160.1.am.mkhc, Zpz_sc00501.1.g00170.1.am.mk, Zpz_sc00501.1.g00260.1.am.mk, Zpz_sc00501.1.g00290.1.sm.mkhc, Zpz_sc00502.1.g00090.1.am.mk,
Zpz_sc00502.1.g00150.1.sm.mk, Zpz_sc00503.1.g00020.1.sm.mkhc, Zpz_sc00503.1.g00080.1.sm.mkhc, Zpz_sc00505.1.g00070.1.am.mk, Zpz_sc00505.1.g00090.1.sm.mkhc, Zpz_sc00505.1.g00200.1.sm.mk, Zpz_sc00505.1.g00210.1.am.mk, Zpz_sc00506.1.g00040.1.sm.mkhc, Zpz_sc00506.1.g00080.1.am.mkhc, Zpz_sc00506.1.g00090.1.am.mk, Zpz_sc00506.1.g00100.1.am.mk, Zpz_sc00506.1.g00130.1.sm.mkhc, Zpz_sc00506.1.g00150.1.sm.mkhc, Zpz_sc00506.1.g00170.1.am.mk, Zpz_sc00506.1.g00180.1.sm.mk, Zpz_sc00508.1.g00020.1.sm.mk, Zpz_sc00508.1.g00050.1.am.mk, Zpz_sc00509.1.g00130.1.am.mk, Zpz_sc00509.1.g00140.1.am.mk, Zpz_sc00509.1.g00160.1.sm.mkhc, Zpz_sc00509.1.g00260.1.sm.mkhc, Zpz_sc00509.1.g00280.1.sm.mkhc, Zpz_sc00509.1.g00290.1.sm.mkhc, Zpz_sc00509.1.g00330.1.am.mk, Zpz_sc00509.1.g00360.1.am.mk,
Zpz_sc00510.1.g00030.1.sm.mkhc, Zpz_sc00510.1.g00090.1.am.mkhc, Zpz_sc00510.1.g00110.1.am.mkhc, Zpz_sc00510.1.g00180.1.am.mk, Zpz_sc00511.1.g00020.1.sm.mk, Zpz_sc00511.1.g00190.1.am.mk, Zpz_sc00511.1.g00280.1.sm.mkhc, Zpz_sc00511.1.g00340.1.sm.mkhc, Zpz_sc00513.1.g00020.1.sm.mk, Zpz_sc00513.1.g00130.1.sm.mk, Zpz_sc00513.1.g00150.1.sm.mk, Zpz_sc00513.1.g00190.1.am.mk, Zpz_sc00514.1.g00080.1.am.mk, Zpz_sc00514.1.g00100.1.sm.mk, Zpz_sc00514.1.g00130.1.sm.mk, Zpz_sc00514.1.g00260.1.sm.mk, Zpz_sc00515.1.g00090.1.am.mk, Zpz_sc00515.1.g00120.1.sm.mkhc, Zpz_sc00515.1.g00130.1.am.mk, Zpz_sc00515.1.g00140.1.am.mkhc, Zpz_sc00516.1.g00050.1.am.mkhc, Zpz_sc00516.1.g00080.1.sm.mkhc, Zpz_sc00517.1.g00080.1.am.mk, Zpz_sc00517.1.g00130.1.am.mk, Zpz_sc00517.1.g00140.1.sm.mk,
Zpz_sc00517.1.g00180.1.am.mk, Zpz_sc00517.1.g00260.1.sm.mkhc, Zpz_sc00517.1.g00290.1.sm.mkhc, Zpz_sc00517.1.g00300.1.sm.mk, Zpz_sc00518.1.g00010.1.am.mk, Zpz_sc00518.1.g00050.1.am.mk, Zpz_sc00518.1.g00080.1.sm.mkhc, Zpz_sc00518.1.g00180.1.am.mk, Zpz_sc00518.1.g00240.1.sm.mk, Zpz_sc00518.1.g00280.1.sm.mkhc, Zpz_sc00519.1.g00070.1.am.mkhc, Zpz_sc00520.1.g00200.1.sm.mk, Zpz_sc00521.1.g00120.1.am.mk, Zpz_sc00521.1.g00130.1.sm.mk, Zpz_sc00521.1.g00140.1.sm.mk, Zpz_sc00521.1.g00170.1.sm.mk, Zpz_sc00521.1.g00250.1.am.mk, Zpz_sc00521.1.g00270.1.sm.mkhc, Zpz_sc00521.1.g00280.1.sm.mkhc, Zpz_sc00521.1.g00380.1.sm.mkhc, Zpz_sc00521.1.g00400.1.sm.mk, Zpz_sc00521.1.g00410.1.sm.mkhc, Zpz_sc00522.1.g00010.1.am.mk, Zpz_sc00522.1.g00020.1.sm.mk, Zpz_sc00522.1.g00030.1.sm.mkhc,
Zpz_sc00522.1.g00040.1.sm.mk, Zpz_sc00522.1.g00050.1.sm.mkhc, Zpz_sc00522.1.g00080.1.am.mk, Zpz_sc00522.1.g00090.1.sm.mkhc, Zpz_sc00522.1.g00100.1.sm.mkhc, Zpz_sc00522.1.g00180.1.am.mk, Zpz_sc00522.1.g00240.1.sm.mk, Zpz_sc00522.1.g00270.1.sm.mk, Zpz_sc00522.1.g00280.1.sm.mk, Zpz_sc00522.1.g00300.1.sm.mkhc, Zpz_sc00522.1.g00340.1.sm.mk, Zpz_sc00522.1.g00380.1.am.mk, Zpz_sc00522.1.g00400.1.sm.mk, Zpz_sc00523.1.g00140.1.am.mk, Zpz_sc00523.1.g00180.1.sm.mk, Zpz_sc00523.1.g00220.1.sm.mkhc, Zpz_sc00523.1.g00240.1.am.mkhc, Zpz_sc00523.1.g00290.1.sm.mkhc, Zpz_sc00524.1.g00040.1.sm.mkhc, Zpz_sc00524.1.g00090.1.sm.mkhc, Zpz_sc00524.1.g00140.1.am.mkhc, Zpz_sc00524.1.g00160.1.sm.mk, Zpz_sc00524.1.g00190.1.sm.mkhc, Zpz_sc00525.1.g00020.1.sm.mkhc, Zpz_sc00525.1.g00100.1.sm.mkhc,
Zpz_sc00526.1.g00240.1.am.mk, Zpz_sc00526.1.g00250.1.am.mk, Zpz_sc00526.1.g00280.1.sm.mk, Zpz_sc00526.1.g00310.1.am.mk, Zpz_sc00527.1.g00100.1.am.mkhc, Zpz_sc00527.1.g00230.1.sm.mk, Zpz_sc00527.1.g00240.1.am.mk, Zpz_sc00527.1.g00250.1.am.mk, Zpz_sc00528.1.g00020.1.am.mk, Zpz_sc00528.1.g00030.1.am.mk, Zpz_sc00528.1.g00040.1.sm.mkhc, Zpz_sc00528.1.g00060.1.sm.mkhc, Zpz_sc00528.1.g00080.1.am.mk, Zpz_sc00528.1.g00090.1.am.mk, Zpz_sc00528.1.g00160.1.am.mk, Zpz_sc00528.1.g00170.1.sm.mkhc, Zpz_sc00529.1.g00010.1.sm.mk, Zpz_sc00529.1.g00050.1.sm.mkhc, Zpz_sc00529.1.g00210.1.sm.mk, Zpz_sc00529.1.g00260.1.am.mk, Zpz_sc00529.1.g00270.1.sm.mk, Zpz_sc00529.1.g00290.1.sm.mkhc, Zpz_sc00529.1.g00300.1.sm.mk, Zpz_sc00530.1.g00010.1.sm.mkhc, Zpz_sc00530.1.g00210.1.sm.mkhc,
Zpz_sc00530.1.g00230.1.sm.mkhc, Zpz_sc00530.1.g00260.1.sm.mk, Zpz_sc00530.1.g00270.1.am.mkhc, Zpz_sc00530.1.g00320.1.sm.mk, Zpz_sc00530.1.g00330.1.sm.mkhc, Zpz_sc00531.1.g00040.1.am.mk, Zpz_sc00531.1.g00100.1.am.mk, Zpz_sc00531.1.g00180.1.sm.mk, Zpz_sc00531.1.g00200.1.sm.mkhc, Zpz_sc00531.1.g00220.1.sm.mkhc, Zpz_sc00532.1.g00090.1.sm.mkhc, Zpz_sc00532.1.g00100.1.sm.mkhc, Zpz_sc00532.1.g00120.1.sm.mk, Zpz_sc00532.1.g00130.1.am.mk, Zpz_sc00532.1.g00180.1.sm.mkhc, Zpz_sc00532.1.g00230.1.sm.mkhc, Zpz_sc00532.1.g00260.1.sm.mk, Zpz_sc00532.1.g00280.1.sm.mkhc, Zpz_sc00532.1.g00400.1.sm.mk, Zpz_sc00533.1.g00080.1.am.mkhc, Zpz_sc00533.1.g00110.1.am.mk, Zpz_sc00533.1.g00120.1.am.mk, Zpz_sc00533.1.g00140.1.sm.mkhc, Zpz_sc00533.1.g00190.1.am.mk, Zpz_sc00533.1.g00240.1.sm.mkhc,
Zpz_sc00533.1.g00270.1.sm.mkhc, Zpz_sc00533.1.g00290.1.am.mk, Zpz_sc00533.1.g00310.1.sm.mkhc, Zpz_sc00533.1.g00320.1.am.mk, Zpz_sc00534.1.g00020.1.sm.mkhc, Zpz_sc00534.1.g00120.1.sm.mkhc, Zpz_sc00534.1.g00140.1.am.mk, Zpz_sc00534.1.g00170.1.sm.mkhc, Zpz_sc00534.1.g00210.1.sm.mk, Zpz_sc00535.1.g00030.1.sm.mkhc, Zpz_sc00535.1.g00090.1.am.mkhc, Zpz_sc00535.1.g00100.1.am.mk, Zpz_sc00535.1.g00150.1.sm.mk, Zpz_sc00535.1.g00190.1.sm.mkhc, Zpz_sc00535.1.g00210.1.sm.mk, Zpz_sc00535.1.g00280.1.am.mk, Zpz_sc00535.1.g00350.1.sm.mk, Zpz_sc00535.1.g00430.1.sm.mkhc, Zpz_sc00536.1.g00030.1.sm.mkhc, Zpz_sc00536.1.g00140.1.sm.mk, Zpz_sc00536.1.g00260.1.sm.mkhc, Zpz_sc00537.1.g00030.1.sm.mk, Zpz_sc00537.1.g00040.1.sm.mk, Zpz_sc00537.1.g00160.1.sm.mkhc, Zpz_sc00537.1.g00180.1.sm.mkhc,
Zpz_sc00537.1.g00200.1.am.mk, Zpz_sc00537.1.g00220.1.am.mkhc, Zpz_sc00538.1.g00020.1.am.mkhc, Zpz_sc00538.1.g00110.1.sm.mk, Zpz_sc00539.1.g00010.1.sm.mk, Zpz_sc00539.1.g00030.1.am.mk, Zpz_sc00539.1.g00040.1.am.mk, Zpz_sc00539.1.g00060.1.am.mk, Zpz_sc00539.1.g00090.1.sm.mkhc, Zpz_sc00539.1.g00100.1.am.mk, Zpz_sc00539.1.g00120.1.sm.mk, Zpz_sc00539.1.g00130.1.sm.mk, Zpz_sc00539.1.g00210.1.am.mk, Zpz_sc00539.1.g00290.1.am.mk, Zpz_sc00539.1.g00330.1.am.mk, Zpz_sc00539.1.g00350.1.am.mkhc, Zpz_sc00542.1.g00040.1.sm.mkhc, Zpz_sc00543.1.g00050.1.sm.mkhc, Zpz_sc00543.1.g00130.1.am.mk, Zpz_sc00543.1.g00140.1.am.mk, Zpz_sc00544.1.g00060.1.sm.mkhc, Zpz_sc00544.1.g00080.1.am.mk, Zpz_sc00544.1.g00100.1.sm.mkhc, Zpz_sc00544.1.g00130.1.sm.mk, Zpz_sc00544.1.g00140.1.am.mk,
Zpz_sc00544.1.g00160.1.am.mk, Zpz_sc00544.1.g00170.1.sm.mk, Zpz_sc00544.1.g00180.1.am.mk, Zpz_sc00545.1.g00050.1.sm.mkhc, Zpz_sc00545.1.g00110.1.sm.mk, Zpz_sc00545.1.g00130.1.sm.mk, Zpz_sc00546.1.g00020.1.am.mk, Zpz_sc00546.1.g00100.1.sm.mk, Zpz_sc00546.1.g00170.1.am.mk, Zpz_sc00546.1.g00280.1.am.mkhc, Zpz_sc00546.1.g00300.1.sm.mkhc, Zpz_sc00546.1.g00310.1.sm.mk, Zpz_sc00546.1.g00390.1.sm.mkhc, Zpz_sc00547.1.g00020.1.am.mk, Zpz_sc00547.1.g00030.1.am.mk, Zpz_sc00547.1.g00050.1.sm.mk, Zpz_sc00547.1.g00120.1.am.mk, Zpz_sc00547.1.g00180.1.sm.mkhc, Zpz_sc00547.1.g00190.1.sm.mk, Zpz_sc00547.1.g00210.1.am.mk, Zpz_sc00547.1.g00220.1.sm.mkhc, Zpz_sc00547.1.g00260.1.am.mk, Zpz_sc00548.1.g00040.1.sm.mk, Zpz_sc00548.1.g00130.1.sm.mkhc, Zpz_sc00548.1.g00270.1.am.mk,
Zpz_sc00549.1.g00060.1.sm.mkhc, Zpz_sc00549.1.g00110.1.am.mk, Zpz_sc00549.1.g00130.1.am.mk, Zpz_sc00549.1.g00140.1.am.mk, Zpz_sc00550.1.g00160.1.sm.mk, Zpz_sc00550.1.g00180.1.sm.mk, Zpz_sc00550.1.g00190.1.sm.mk, Zpz_sc00550.1.g00200.1.sm.mkhc, Zpz_sc00550.1.g00220.1.am.mkhc, Zpz_sc00550.1.g00340.1.am.mk, Zpz_sc00550.1.g00370.1.sm.mk, Zpz_sc00550.1.g00380.1.am.mkhc, Zpz_sc00551.1.g00100.1.sm.mkhc, Zpz_sc00552.1.g00100.1.sm.mk, Zpz_sc00552.1.g00110.1.sm.mkhc, Zpz_sc00553.1.g00120.1.am.mk, Zpz_sc00553.1.g00130.1.am.mk, Zpz_sc00553.1.g00140.1.sm.mkhc, Zpz_sc00553.1.g00170.1.sm.mkhc, Zpz_sc00553.1.g00190.1.am.mk, Zpz_sc00553.1.g00200.1.am.mk, Zpz_sc00553.1.g00210.1.am.mk, Zpz_sc00553.1.g00250.1.sm.mk, Zpz_sc00553.1.g00300.1.sm.mkhc, Zpz_sc00553.1.g00340.1.am.mk,
Zpz_sc00554.1.g00070.1.am.mk, Zpz_sc00554.1.g00140.1.am.mk, Zpz_sc00554.1.g00180.1.sm.mkhc, Zpz_sc00554.1.g00210.1.am.mk, Zpz_sc00554.1.g00280.1.am.mk, Zpz_sc00554.1.g00330.1.sm.mkhc, Zpz_sc00555.1.g00050.1.am.mk, Zpz_sc00555.1.g00090.1.sm.mkhc, Zpz_sc00555.1.g00100.1.sm.mkhc, Zpz_sc00555.1.g00120.1.am.mkhc, Zpz_sc00555.1.g00140.1.es.mkhc, Zpz_sc00555.1.g00160.1.am.mk, Zpz_sc00555.1.g00170.1.am.mk, Zpz_sc00555.1.g00200.1.sm.mkhc, Zpz_sc00556.1.g00050.1.sm.mkhc, Zpz_sc00556.1.g00080.1.sm.mkhc, Zpz_sc00556.1.g00150.1.sm.mkhc, Zpz_sc00556.1.g00170.1.sm.mk, Zpz_sc00556.1.g00180.1.sm.mk, Zpz_sc00556.1.g00190.1.sm.mkhc, Zpz_sc00556.1.g00210.1.am.mk, Zpz_sc00556.1.g00230.1.am.mkhc, Zpz_sc00556.1.g00300.1.am.mk, Zpz_sc00557.1.g00080.1.sm.mkhc, Zpz_sc00557.1.g00090.1.am.mk
